A KEGG organism pathway
Organism: Lactiplantibacillus brownii (Prokaryotes > Bacteria > Bacilli > Lactiplantibacillus)
Derived from the reference map by orthology, which does not show that the pathway is active here.
Only part of this genome's gene assignments is listed here.

Reaction sequence 1 (genes listed for only part of it)
1. D-Glucose 1-phosphate => dTDP-glucose. Reaction R02328.
2. dTDP-glucose => dTDP-4-oxo-6-deoxy-D-glucose. dTDP-glucose <=> dTDP-4-oxo-6-deoxy-D-glucose + H2O (R06513, EC 4.2.1.46). Catalysed by dTDP-glucose 4,6-dehydratase: rfbB (MH1LPH_17960).
3. dTDP-4-oxo-6-deoxy-D-glucose <=> dTDP-4-dehydro-beta-L-rhamnose (R06514, EC 5.1.3.13). Catalysed by dTDP-4-dehydrorhamnose 3,5-epimerase: rfbC (MH1LPH_17970).
4. dTDP-4-dehydro-beta-L-rhamnose => dTDP-L-rhamnose. dTDP-L-rhamnose + NADP+ <=> dTDP-4-dehydro-beta-L-rhamnose + NADPH + H+ (R02777, EC 1.1.1.133). Catalysed by dTDP-4-dehydrorhamnose reductase: rfbD (MH1LPH_17950).

This pathway is Polyketide sugar unit biosynthesis - Lactiplantibacillus brownii.
KEGG pathway lbs00523
Class: Metabolism > Metabolism of terpenoids and polyketides

Modules complete in this genome
- dTDP-L-Rha biosynthesis, Glc-1P => dTDP-L-Rha (M00793)
